One subsystem of EMBL GEMs Rhizobium tropici CIAT 899, a genome-scale metabolic model of Rhizobium tropici CIAT 899: 3 reactions and 3 genes.
The model file names no subsystems; reactions are grouped by the subsystem or pathway that their identifiers have in BiGG, VMH, KEGG or MetaCyc, so a group may be only a fragment of its pathway.

1. Ribitol transport in via proton symporter
   H+ [extracellular space] + Ribitol [extracellular space] → H+ [cytosol] + Ribitol [cytosol]

2. Ribitol dehydrogenase, EC 1.1.1.56
   NAD+ + Ribitol ⇌ H+ + NADH + D-Ribulose  (cytosol)
   Genes: WP_041678402.1

3. RBK Dr, EC 2.7.1.16, 2.7.1.47
   ATP + D-Ribulose → ADP + H+ + D-Ribulose 5-phosphate  (cytosol)
   Genes: WP_015341203.1 or WP_015342950.1

Subsystem: Pentose and glucuronate interconversions